1-deoxy-D-xylulose 5-phosphate biosynthesis in Marinomonas rhizomae

Class: Metabolic intermediate biosynthesis. Proteins placed by automatic annotation (unreviewed entries).

Sub-pathway: 1-deoxy-D-xylulose 5-phosphate from D-glyceraldehyde 3-phosphate and pyruvate
Step 1 of 1: 1-deoxy-D-xylulose-5-phosphate synthase (EC 2.2.1.7). Genes: dxs (DFP80_108178, A0A366J676)
  D-glyceraldehyde 3-phosphate + pyruvate + H(+) = 1-deoxy-D-xylulose 5-phosphate + CO2 [RHEA:12605]
